# RNA biosynthesis > RNA polymerase II-dependent transcription > transcription termination > R-loop removal > ribonuclease (RNH1)

Organism: Saccharum spontaneum
Source: MapMan bin assignment (PLAZA 5.0)

Genes assigned to this bin (4):
Sspon.01G0043730-1B Sspon.01G0043730-1P Sspon.06G0028980-1C Sspon.07G0016300-2C

Identifier: 15.3.6.2.2
Parent bin: RNA biosynthesis > RNA polymerase II-dependent transcription > transcription termination > R-loop removal
